N(7)-methylguanine-tRNA biosynthesis in Phyllobacterium pellucidum

Class: tRNA modification. Proteins placed by automatic annotation (unreviewed entries).

Member: tRNA (guanine(46)-N(7))-methyltransferase (EC 2.1.1.33). Genes: trmB (HQ945_06215, A0A849VLV6)
  guanosine(46) in tRNA + S-adenosyl-L-methionine = N(7)-methylguanosine(46) in tRNA + S-adenosyl-L-homocysteine [RHEA:42708]
